Cobalamin transport and metabolism - Formosa sediminum
KEGG pathway fop04980
Organism: Formosa sediminum (Prokaryotes > Bacteria > Bacteroidota > Formosa)
The steps and any description are KEGG's general ones. This genome's genes are matched to them by orthology.
Class: Organismal Systems > Digestive system

Interactions and regulation (reference wiring, genes placed by orthology)
* FNB79_09015 [MMAB]/FNB79_10765 [MMAB] activates Cob(II)alamin by binding.
* Cobamide coenzyme activates scpA group (scpA, FNB79_06195 [MUT], FNB79_16695 [MUT], FNB79_16700 [MUT]).
* Cobamide coenzyme binds meaB.
* meaB binds scpA group.

Genes
* FNB79_09015: cob(I)yrinic acid a,c-diamide adenosyltransferase [K00798; EC 2.5.1.17]
* FNB79_10765: cob(I)yrinic acid a,c-diamide adenosyltransferase [K00798; EC 2.5.1.17]
* meaB (FNB79_06210): methylmalonyl Co-A mutase-associated GTPase MeaB [K07588; EC 3.6.5.-]
* FNB79_06195: hypothetical protein [K01847; EC 5.4.99.2]
* scpA (FNB79_06200): methylmalonyl-CoA mutase [K01847; EC 5.4.99.2]
* FNB79_16695: methylmalonyl-CoA mutase [K01847; EC 5.4.99.2]
* FNB79_16700: hypothetical protein [K01847; EC 5.4.99.2]
* metH (FNB79_02190): methionine synthase [K00548; EC 2.1.1.13]
* FNB79_02200: 5-methyltetrahydrofolate--homocysteine methyltransferase [K00548; EC 2.1.1.13]
